Phosphatidylglycerol biosynthesis in Cognatishimia activa

Class: Phospholipid metabolism. Proteins placed by automatic annotation (unreviewed entries).

Sub-pathway: phosphatidylglycerol from CDP-diacylglycerol
Step 2 of 2: phosphatidylglycerophosphatase (EC 3.1.3.27). Genes: pgpA (TA5114_01142, A0A0N7MBG5)
  a 1,2-diacyl-sn-glycero-3-phospho-(1'-sn-glycero-3'-phosphate) + H2O = a 1,2-diacyl-sn-glycero-3-phospho-(1'-sn-glycerol) + phosphate [RHEA:33751]
